Organism: Levilinea saccharolytica. Proteins placed by automatic annotation (unreviewed entries).

Member: purine-nucleoside phosphorylase (EC 2.4.2.1). Genes: ADN01_10490 (A0A0M8JQ72), ADN01_12105 (A0A0P6XX79)
  a purine 2'-deoxy-D-ribonucleoside + phosphate = a purine nucleobase + 2-deoxy-alpha-D-ribose 1-phosphate [RHEA:36431]

Pathway: purine nucleoside salvage (purine metabolism) in Levilinea saccharolytica.
